Organism: Anthoceros agrestis
Source: MapMan bin assignment (PLAZA 5.0)

Glutamate family (25):
AagrBONN_evm.TU.Sc2ySwM_117.1258, AagrBONN_evm.TU.Sc2ySwM_117.1845, AagrBONN_evm.TU.Sc2ySwM_117.2020, AagrBONN_evm.TU.Sc2ySwM_117.3181, AagrBONN_evm.TU.Sc2ySwM_117.3547, AagrBONN_evm.TU.Sc2ySwM_117.356, AagrBONN_evm.TU.Sc2ySwM_117.3824, AagrBONN_evm.TU.Sc2ySwM_117.3897, AagrBONN_evm.TU.Sc2ySwM_228.1565, AagrBONN_evm.TU.Sc2ySwM_228.3076, AagrBONN_evm.TU.Sc2ySwM_228.3734, AagrBONN_evm.TU.Sc2ySwM_228.4587, AagrBONN_evm.TU.Sc2ySwM_228.4817, AagrBONN_evm.TU.Sc2ySwM_228.5429, AagrBONN_evm.TU.Sc2ySwM_228.578, AagrBONN_evm.TU.Sc2ySwM_344.169, AagrBONN_evm.TU.Sc2ySwM_344.3516, AagrBONN_evm.TU.Sc2ySwM_362.1592, AagrBONN_evm.TU.Sc2ySwM_362.1891, AagrBONN_evm.TU.Sc2ySwM_368.156, AagrBONN_evm.TU.Sc2ySwM_368.1806, AagrBONN_evm.TU.Sc2ySwM_368.2478, AagrBONN_evm.TU.Sc2ySwM_368.2855, AagrBONN_evm.TU.Sc2ySwM_368.301, AagrBONN_evm.TU.Sc2ySwM_369.562

Aspartate family (38):
AagrBONN_evm.TU.Sc2ySwM_117.1972, AagrBONN_evm.TU.Sc2ySwM_117.2838, AagrBONN_evm.TU.Sc2ySwM_117.3208, AagrBONN_evm.TU.Sc2ySwM_117.3323, AagrBONN_evm.TU.Sc2ySwM_117.3524, AagrBONN_evm.TU.Sc2ySwM_117.3587, AagrBONN_evm.TU.Sc2ySwM_117.3926, AagrBONN_evm.TU.Sc2ySwM_117.4081, AagrBONN_evm.TU.Sc2ySwM_152.2, AagrBONN_evm.TU.Sc2ySwM_228.1472, AagrBONN_evm.TU.Sc2ySwM_228.1857, AagrBONN_evm.TU.Sc2ySwM_228.2404, AagrBONN_evm.TU.Sc2ySwM_228.2627, AagrBONN_evm.TU.Sc2ySwM_228.3337, AagrBONN_evm.TU.Sc2ySwM_228.4609, AagrBONN_evm.TU.Sc2ySwM_228.4938, AagrBONN_evm.TU.Sc2ySwM_228.5009, AagrBONN_evm.TU.Sc2ySwM_228.5027, AagrBONN_evm.TU.Sc2ySwM_228.5683, AagrBONN_evm.TU.Sc2ySwM_228.5713, AagrBONN_evm.TU.Sc2ySwM_344.1740, AagrBONN_evm.TU.Sc2ySwM_344.215, AagrBONN_evm.TU.Sc2ySwM_344.253, AagrBONN_evm.TU.Sc2ySwM_344.2850, AagrBONN_evm.TU.Sc2ySwM_344.3433,
AagrBONN_evm.TU.Sc2ySwM_344.3612, AagrBONN_evm.TU.Sc2ySwM_344.5552, AagrBONN_evm.TU.Sc2ySwM_362.1808, AagrBONN_evm.TU.Sc2ySwM_362.2685, AagrBONN_evm.TU.Sc2ySwM_362.2686, AagrBONN_evm.TU.Sc2ySwM_368.1488, AagrBONN_evm.TU.Sc2ySwM_368.1674, AagrBONN_evm.TU.Sc2ySwM_368.1728, AagrBONN_evm.TU.Sc2ySwM_368.1842, AagrBONN_evm.TU.Sc2ySwM_368.2286, AagrBONN_evm.TU.Sc2ySwM_368.402, AagrBONN_evm.TU.Sc2ySwM_368.412, AagrBONN_evm.TU.Sc2ySwM_369.152

Pyruvate family (11):
AagrBONN_evm.TU.Sc2ySwM_117.3208, AagrBONN_evm.TU.Sc2ySwM_117.3524, AagrBONN_evm.TU.Sc2ySwM_117.3926, AagrBONN_evm.TU.Sc2ySwM_228.2916, AagrBONN_evm.TU.Sc2ySwM_228.3330, AagrBONN_evm.TU.Sc2ySwM_228.3337, AagrBONN_evm.TU.Sc2ySwM_228.3518, AagrBONN_evm.TU.Sc2ySwM_344.1740, AagrBONN_evm.TU.Sc2ySwM_344.253, AagrBONN_evm.TU.Sc2ySwM_344.5482, AagrBONN_evm.TU.Sc2ySwM_368.2484

Serine family (7):
AagrBONN_evm.TU.Sc2ySwM_117.3039, AagrBONN_evm.TU.Sc2ySwM_228.2773, AagrBONN_evm.TU.Sc2ySwM_228.3598, AagrBONN_evm.TU.Sc2ySwM_344.2981, AagrBONN_evm.TU.Sc2ySwM_344.5574, AagrBONN_evm.TU.Sc2ySwM_368.2000, AagrBONN_evm.TU.Sc2ySwM_369.546

Shikimate family (27):
AagrBONN_evm.TU.Sc2ySwM_228.3721, AagrBONN_evm.TU.Sc2ySwM_362.1628, AagrBONN_evm.TU.Sc2ySwM_228.1970, AagrBONN_evm.TU.Sc2ySwM_117.1759, AagrBONN_evm.TU.Sc2ySwM_362.1862, AagrBONN_evm.TU.Sc2ySwM_344.1836, AagrBONN_evm.TU.Sc2ySwM_362.1213, AagrBONN_evm.TU.Sc2ySwM_368.2642, AagrBONN_evm.TU.Sc2ySwM_117.1874, AagrBONN_evm.TU.Sc2ySwM_117.3171, AagrBONN_evm.TU.Sc2ySwM_362.2078, AagrBONN_evm.TU.Sc2ySwM_117.1372, AagrBONN_evm.TU.Sc2ySwM_228.1039, AagrBONN_evm.TU.Sc2ySwM_369.393, AagrBONN_evm.TU.Sc2ySwM_340.387, AagrBONN_evm.TU.Sc2ySwM_362.1840, AagrBONN_evm.TU.Sc2ySwM_362.1851, AagrBONN_evm.TU.Sc2ySwM_362.1842, AagrBONN_evm.TU.Sc2ySwM_344.3986__3987, AagrBONN_evm.TU.Sc2ySwM_117.151, AagrBONN_evm.TU.Sc2ySwM_368.2644, AagrBONN_evm.TU.Sc2ySwM_362.1838, AagrBONN_evm.TU.Sc2ySwM_344.5459, AagrBONN_evm.TU.Sc2ySwM_228.1975, AagrBONN_evm.TU.Sc2ySwM_117.2264,
AagrBONN_evm.TU.Sc2ySwM_117.1659, AagrBONN_evm.TU.Sc2ySwM_228.4558

MapMan bin: Amino acid metabolism > biosynthesis
Identifier: 4.1
Parent bin: Amino acid metabolism
Child terms with annotated genes: Amino acid metabolism > biosynthesis > glutamate family (25); Amino acid metabolism > biosynthesis > aspartate family (38); Amino acid metabolism > biosynthesis > pyruvate family (11); Amino acid metabolism > biosynthesis > serine family (7); Amino acid metabolism > biosynthesis > shikimate family (27)
